A KEGG organism pathway
Organism: Pseudotamlana carrageenivorans (Prokaryotes > Bacteria > Bacteroidota > Pseudotamlana)
Derived from the reference map by orthology, which does not show that the pathway is active here.

[Reaction sequence 1]
Step 1: D-Glucose 1-phosphate => dTDP-glucose. dTTP + D-Glucose 1-phosphate <=> Diphosphate + dTDP-glucose (R02328, EC 2.7.7.24). Catalysed by glucose-1-phosphate thymidylyltransferase: C1A40_06155, rfbA (C1A40_06845).
Step 2: dTDP-glucose => dTDP-4-oxo-6-deoxy-D-glucose. dTDP-glucose <=> dTDP-4-oxo-6-deoxy-D-glucose + H2O (R06513, EC 4.2.1.46). Catalysed by dTDP-glucose 4,6-dehydratase: rfbB (C1A40_06840).
Step 3: dTDP-4-oxo-6-deoxy-D-glucose <=> dTDP-4-dehydro-beta-L-rhamnose (R06514, EC 5.1.3.13). Catalysed by dTDP-4-dehydrorhamnose 3,5-epimerase: rfbC (C1A40_06850).
Step 4: dTDP-4-dehydro-beta-L-rhamnose => dTDP-L-rhamnose. dTDP-L-rhamnose + NADP+ <=> dTDP-4-dehydro-beta-L-rhamnose + NADPH + H+ (R02777, EC 1.1.1.133). Catalysed by dTDP-4-dehydrorhamnose reductase: rfbD (C1A40_06855).

Name of this pathway: Polyketide sugar unit biosynthesis - Pseudotamlana carrageenivorans
KEGG pathway taj00523
Class: Metabolism > Metabolism of terpenoids and polyketides

[Modules complete in this genome]
* dTDP-L-Rha biosynthesis, Glc-1P => dTDP-L-Rha (M00793)
